Organism: Mesoplasma melaleucae. Proteins placed by automatic annotation (unreviewed entries).

Sub-pathway: FAD from FMN
Step 1 of 1: FAD synthase (EC 2.7.7.2). Genes: ribC (EMELA_v1c03990, A0A2K8NVV4)
  FMN + ATP + H(+) = FAD + diphosphate [RHEA:17237]

Pathway: FAD biosynthesis (cofactor biosynthesis) in Mesoplasma melaleucae.
